1-deoxy-D-xylulose 5-phosphate biosynthesis in Mizugakiibacter sediminis

Class: Metabolic intermediate biosynthesis. Proteins placed by automatic annotation (unreviewed entries).

Sub-pathway: 1-deoxy-D-xylulose 5-phosphate from D-glyceraldehyde 3-phosphate and pyruvate
Step 1 of 1: 1-deoxy-D-xylulose-5-phosphate synthase (EC 2.2.1.7). Genes: dxs (MBSD_n1409, A0A0K8QNW4)
  D-glyceraldehyde 3-phosphate + pyruvate + H(+) = 1-deoxy-D-xylulose 5-phosphate + CO2 [RHEA:12605]
